A KEGG organism pathway
Organism: Limosilactobacillus pontis (Prokaryotes > Bacteria > Bacilli > Limosilactobacillus)
Genes are placed on KEGG's reference pathway by orthology. The organism may not use every step.

[Interactions and regulation (reference wiring, genes placed by orthology)]
ptsP activates LP475_06130 [ptsH] by phosphorylation.
LP475_06130 [ptsH] activates LP475_01310 [celB] by phosphorylation.
LP475_01310 [celB] is linked to N,N'-Diacetylchitobiose 6'-phosphate/6-Phospho-beta-D-glucosyl-(1,4)-D-glucose (relation type not given).
Cellobiose/Chitobiose is linked to LP475_01310 [celB] (relation type not given).

[Genes]
ptsP (LP475_02150): phosphoenolpyruvate--protein phosphotransferase [K08483; EC 2.7.3.9]
ptsP (LP475_06125): phosphoenolpyruvate--protein phosphotransferase [K08483; EC 2.7.3.9]
LP475_06130: phosphocarrier protein HPr [K02784]
LP475_01310: PTS sugar transporter subunit IIC [K02761]

This pathway is Phosphotransferase system (PTS) - Limosilactobacillus pontis.
KEGG pathway lpon02060
Class: Environmental Information Processing > Membrane transport
